Selenocysteinyl-tRNA(Sec) biosynthesis in Aureliella helgolandensis

Class: Aminoacyl-tRNA biosynthesis. Proteins placed by automatic annotation (unreviewed entries).

Sub-pathway: L-seryl-tRNA(Sec) from L-serine and tRNA(Sec)
Step 1 of 1: serine--tRNA ligase (EC 6.1.1.11). Genes: serS (Q31a_54860, A0A518GES4)
  tRNA(Sec) + L-serine + ATP = L-seryl-tRNA(Sec) + AMP + diphosphate + H(+) [RHEA:42580]
  tRNA(Ser) + L-serine + ATP = L-seryl-tRNA(Ser) + AMP + diphosphate + H(+) [RHEA:12292]
